Organism: Oropetium thomaeum
Source: PlantRegMap
Method: promoter motif matches that lie in conserved elements or pass the FunTFBS conservation filter

Targets with a functional binding site (FunTFBS) (11):
Oropetium_20150105_03083, Oropetium_20150105_04730, Oropetium_20150105_05081, Oropetium_20150105_06168, Oropetium_20150105_06184, Oropetium_20150105_06819, Oropetium_20150105_07057, Oropetium_20150105_11446, Oropetium_20150105_12565, Oropetium_20150105_26938, Oropetium_20150105_28095

Targets with a motif in a conserved element (47):
Oropetium_20150105_02038, Oropetium_20150105_18116, Oropetium_20150105_23907, Oropetium_20150105_05312, Oropetium_20150105_19652, Oropetium_20150105_07522, Oropetium_20150105_20247, Oropetium_20150105_20036, Oropetium_20150105_18736, Oropetium_20150105_15859, Oropetium_20150105_28330, Oropetium_20150105_16206, Oropetium_20150105_07704, Oropetium_20150105_16011, Oropetium_20150105_01965, Oropetium_20150105_10542, Oropetium_20150105_22274, Oropetium_20150105_23400, Oropetium_20150105_16177, Oropetium_20150105_09070, Oropetium_20150105_04689, Oropetium_20150105_28131, Oropetium_20150105_05152, Oropetium_20150105_03180, Oropetium_20150105_22662,
Oropetium_20150105_07235, Oropetium_20150105_23684, Oropetium_20150105_28130, Oropetium_20150105_10271, Oropetium_20150105_10931, Oropetium_20150105_07377, Oropetium_20150105_17100, Oropetium_20150105_00089, Oropetium_20150105_23401, Oropetium_20150105_05733, Oropetium_20150105_00847, Oropetium_20150105_22693, Oropetium_20150105_08072, Oropetium_20150105_23474, Oropetium_20150105_24076, Oropetium_20150105_26344, Oropetium_20150105_09059, Oropetium_20150105_28331, Oropetium_20150105_20025, Oropetium_20150105_15480, Oropetium_20150105_18919, Oropetium_20150105_20480

Regulon: Oropetium_20150105_00593 targets
